Pathway: RNA degradation - Paramagnetospirillum magneticum
KEGG pathway mag03018
Organism: Paramagnetospirillum magneticum (Prokaryotes > Bacteria > Alphaproteobacteria > Paramagnetospirillum)
Derived from the reference map by orthology, which does not show that the pathway is active here.
Class: Genetic Information Processing > Folding, sorting and degradation

Genes
- amb0301: NTP pyrophosphohydrolase including oxidative damage repair enzyme [K08311; EC 3.6.1.-]
- amb1823: Enolase [K01689; EC 4.2.1.11]
- amb4117: Polyribonucleotide nucleotidyltransferase [K00962; EC 2.7.7.8]
- amb1428: Superfamily II DNA and RNA helicase [K11927; EC 5.6.2.7]
- amb0877: Exoribonuclease R [K12573; EC 3.1.13.1]
- amb4061: Superfamily II DNA and RNA helicase [K05592; EC 5.6.2.7]
- amb4254: Superfamily II DNA helicase [K03654; EC 5.6.2.4]
- amb4553: Transcription termination factor [K03628]
- amb2771: Predicted hydrolase of the metallo-beta-lactamase superfamily [K12574; EC 3.1.-.-]
- amb4440: Molecular chaperone [K04043]
- amb0203: Chaperonin GroEL [K04077; EC 5.6.1.7]
- amb2372: Hfq protein [K03666]
- amb2840: Polyphosphate kinase [K00937; EC 2.7.4.1]
- amb2475: Uncharacterized conserved protein [K22468; EC 2.7.4.34]
- amb4158: tRNA nucleotidyltransferase/poly(A) polymerase [K00970; EC 2.7.7.19]
